Organism: Flavobacterium weaverense. Proteins placed by automatic annotation (unreviewed entries).

Sub-pathway: 7,8-diaminononanoate from 8-amino-7-oxononanoate (SAM route)
Step 1 of 1: adenosylmethionine--8-amino-7-oxononanoate transaminase (EC 2.6.1.62). Genes: bioA (BC961_2562, A0A3L9ZK87)
  (8S)-8-amino-7-oxononanoate + S-adenosyl-L-methionine = S-adenosyl-4-methylsulfanyl-2-oxobutanoate + (7R,8S)-7,8-diammoniononanoate [RHEA:16861]

Sub-pathway: biotin from 7,8-diaminononanoate
Step 1 of 2: dethiobiotin synthase (EC 6.3.3.3). Genes: bioD (BC961_2560, A0A3L9ZKQ9)
  (7R,8S)-7,8-diammoniononanoate + CO2 + ATP = (4R,5S)-dethiobiotin + ADP + phosphate + 3 H(+) [RHEA:15805]
  (7R,8S)-8-amino-7-(carboxyamino)nonanoate + ATP = (4R,5S)-dethiobiotin + ADP + phosphate + H(+) [RHEA:63684]
Step 2 of 2: biotin synthase (EC 2.8.1.6). Genes: bioB (BC961_2561, A0A3L9ZRC8)
  (4R,5S)-dethiobiotin + (sulfur carrier)-SH + 2 reduced [2Fe-2S]-[ferredoxin] + 2 S-adenosyl-L-methionine = (sulfur carrier)-H + biotin + 2 5'-deoxyadenosine + 2 L-methionine + 2 oxidized [2Fe-2S]-[ferredoxin] [RHEA:22060]

Pathway: biotin biosynthesis (cofactor biosynthesis) in Flavobacterium weaverense.
